Tetrahydrofolate interconversion in Liquorilactobacillus ghanensis DSM 18630

Class: One-carbon metabolism. Proteins placed by automatic annotation (unreviewed entries).

Member: glycine hydroxymethyltransferase (EC 2.1.2.1). Genes: glyA (FC89_GL002250, A0A0R1VP00)
  (6R)-5,10-methylene-5,6,7,8-tetrahydrofolate + glycine + H2O = (6S)-5,6,7,8-tetrahydrofolate + L-serine [RHEA:15481]
Member: methylenetetrahydrofolate reductase (NADH) (EC 1.5.1.54); methylenetetrahydrofolate reductase [NAD(P)H] (EC 1.5.1.20). Genes: FC89_GL001994 (A0A0R1VQZ9)
  (6S)-5-methyl-5,6,7,8-tetrahydrofolate + NAD(+) = (6R)-5,10-methylene-5,6,7,8-tetrahydrofolate + NADH + H(+) [RHEA:19821]
Member: formate--tetrahydrofolate ligase (EC 6.3.4.3). Genes: fhs (FC89_GL002043, A0A0R1VQ33)
  (6S)-5,6,7,8-tetrahydrofolate + formate + ATP = (6R)-10-formyltetrahydrofolate + ADP + phosphate [RHEA:20221]
Member: methenyltetrahydrofolate cyclohydrolase (EC 3.5.4.9); methylenetetrahydrofolate dehydrogenase (NADP(+)) (EC 1.5.1.5). Genes: folD (FC89_GL000189, A0A0R1VQ73)
  (6R)-5,10-methenyltetrahydrofolate + H2O = (6R)-10-formyltetrahydrofolate + H(+) [RHEA:23700]
  (6R)-5,10-methylene-5,6,7,8-tetrahydrofolate + NADP(+) = (6R)-5,10-methenyltetrahydrofolate + NADPH [RHEA:22812]
